A KEGG organism pathway
Organism: Nitratireductor mangrovi (Prokaryotes > Bacteria > Alphaproteobacteria > Nitratireductor)
The steps and any description are KEGG's general ones. This genome's genes are matched to them by orthology.

[Genes]
nth (FQ775_18235): endonuclease III [K10773; EC 3.2.2.-, 4.2.99.18]
mutY (FQ775_09100): A/G-specific adenine glycosylase [K03575; EC 3.2.2.31]
mutM (FQ775_13165): bifunctional DNA-formamidopyrimidine glycosylase/DNA-(apurinic or apyrimidinic site) lyase [K10563; EC 3.2.2.23, 4.2.99.18]
FQ775_14700: DNA-3-methyladenine glycosylase 2 family protein [K01247; EC 3.2.2.21]
FQ775_19110: DNA-3-methyladenine glycosylase I [K01246; EC 3.2.2.20]
FQ775_00245: uracil-DNA glycosylase [K21929; EC 3.2.2.27]
FQ775_12595: uracil-DNA glycosylase [K21929; EC 3.2.2.27]
xth (FQ775_01940): exodeoxyribonuclease III [K01142; EC 3.1.11.2]
FQ775_15945: exodeoxyribonuclease III [K01142; EC 3.1.11.2]
xth (FQ775_23450): exodeoxyribonuclease III [K01142; EC 3.1.11.2]
polA (FQ775_16655): DNA polymerase I [K02335; EC 2.7.7.7]
recJ (FQ775_01720): single-stranded-DNA-specific exonuclease RecJ [K07462; EC 3.1.-.-]
ligA (FQ775_02320): NAD-dependent DNA ligase LigA [K01972; EC 6.5.1.2]

This pathway is Base excision repair - Nitratireductor mangrovi.
KEGG pathway niy03410
Class: Genetic Information Processing > Replication and repair
